Integrated stress response (ISR) signaling pathway - Mycoplasmopsis arginini
KEGG pathway marg04156
Organism: Mycoplasmopsis arginini (Prokaryotes > Bacteria > Mycoplasmatota > Mycoplasmopsis)
Projected from a reference pathway through KEGG orthologs, so not all of it need apply to this organism.
Class: Cellular Processes > Cell growth and death

## Genes
- MARG145_t0036: tRNA-Met [K14230]
- MARG145_t0040: tRNA-Met [K14230]
- MARG145_t0042: tRNA-Met [K14230]
- dnaK (MARG145_0409): chaperone protein DnaK [K04043]
